Organism: Magnolia biondii
Source: MapMan bin assignment (PLAZA 5.0)

Genes assigned to this bin (5):
MBI03_g11316_MAGBIO, MBI17_g12507_MAGBIO, MBI02_g02988_MAGBIO, MBI17_g39086_MAGBIO, MBI06_g18869_MAGBIO

MapMan bin: Cell wall organisation > hemicellulose > xylan > biosynthesis > glucuronosyltransferase activities > glucuronosyltransferase (GUX)
Identifier: 21.2.2.1.2.1
Parent bin: Cell wall organisation > hemicellulose > xylan > biosynthesis > glucuronosyltransferase activities
